ABLIM1: predicted functional interactions
Reactome functional interaction network. Organism: Homo sapiens.

ABLIM1 has a predicted functional interaction (classifier score) with ABLIM3 (0.90), CEP89 (0.89), KIAA0753 (0.89), MYO1C (0.88), SCLT1 (0.89).